Receptor: lrp8
Organism: Danio rerio

Ligands in cell-cell communication lists:
apoeb (Apolipoprotein Eb): listed by ConnectomeDB2025; inferred from the human pair; PMID 12167620, 12950167
clu: listed by ConnectomeDB2025; inferred from the human pair; PMID 24381170
reln: listed by ConnectomeDB2025; inferred from the human pair; PMID 10571240, 12167620, 12670700, 12899622
selenop: listed by ConnectomeDB2025; inferred from the human pair; PMID 37435859
spon1a: listed by ConnectomeDB2025; inferred from the human pair; PMID 21488757
tcn2: listed by ConnectomeDB2025; inferred from the human pair; PMID 27411955